Motor proteins - Leishmania braziliensis
KEGG pathway lbz04814
Organism: Leishmania braziliensis (Eukaryotes > Protists > Euglenozoa > Kinetoplasts)
Derived from the reference map by orthology, which does not show that the pathway is active here.
Class: Cellular Processes > Cell motility

Genes:
LBRM_22_1010: putative dynein heavy chain, cytosolic [K10413]
LBRM_20_3790: putative dynein heavy chain [K10414]
LBRM_27_1870: putative dynein heavy chain [K10414]
LBRM_32_3520: putative dynein light intermediate chain [K10417]
LBRM_19_1220: putative dynein light chain [K10418]
LBRM_25_0260: putative Dynein light chain 1, cytoplasmic [K10418]
LBRM_28_2330: putative Dynein light chain LC6, flagellar outer arm [K10418]
LBRM_32_0300: putative dynein light chain, flagellar outer arm [K10418]
LBRM_18_1070: putative dynein light chain 2B, cytoplasmic [K10419]
LBRM_34_1650: dynein-associated roadblock protein-like protein [K10419]
LBRM_05_0430: putative dynein-light chain-protein [K10420]
LBRM_13_0960: outer arm dynein-like protein [K10420]
LBRM_13_1510: putative dynein heavy chain [K10408]
LBRM_14_1050: putative dynein heavy chain [K10408]
LBRM_20_3490: putative dynein heavy chain [K10408]
LBRM_23_1430: putative dynein heavy chain [K10408]
LBRM_25_0860: putative dynein heavy chain [K10408]
LBRM_26_1040: putative dynein heavy chain [K10408]
LBRM_27_2710: putative dynein heavy chain [K10408]
LBRM_28_0630: putative dynein heavy chain [K10408]
LBRM_28_3090: putative dynein heavy chain [K10408]
LBRM_35_1070: putative dynein heavy chain [K10408]
LBRM_24_0280: dynein intermediate-chain-like protein [K10409]
LBRM_32_1160: putative dynein [K11143]
LBRM_27_1760: conserved hypothetical protein [K24722]
LBRM_20_5370: putative dynein arm light chain [K10410]
LBRM_24_1040: putative dynein light chain [K10411]
LBRM_16_0950: putative dynein light chain [K10412]
LBRM_13_0190: alpha tubulin [K07374]
LBRM_13_0200: alpha tubulin [K07374]
LBRM_13_0210: alpha tubulin [K07374]
LBRM_29_2700: alpha tubulin [K07374]
LBRM_33_0920: beta-tubulin [K07375]
LBRM_33_0930: beta-tubulin [K07375]
LBRM_33_0950: beta-tubulin [K07375]
LBRM_33_0960: beta-tubulin [K07375]
LBRM_33_0990: beta-tubulin [K07375]
LBRM_33_1010: beta-tubulin [K07375]
LBRM_25_0840: gamma-tubulin [K10389]
LBRM_21_1240: putative epsilon tubulin [K10391]
LBRM_23_1860: kinesin [K10397]
LBRM_01_0060: putative MCAK-like kinesin [K10393]
LBRM_13_0120: putative MCAK-like kinesin [K10393]
LBRM_13_1470: putative MCAK-like kinesin [K10393]
LBRM_31_0400: putative mitotic centromere-associated kinesin (MCAK) [K10393]
LBRM_19_0570: putative C-terminal motor kinesin [K10406]
LBRM_20_0970: putative myosin IB heavy chain [K10356]
